Protein lipoylation via endogenous pathway in Vasconcelosia minhoensis LEGE 07310

Class: Protein modification. Proteins placed by automatic annotation (unreviewed entries).

Sub-pathway: protein N(6)-(lipoyl)lysine from octanoyl-[acyl-carrier-protein]
Step 1 of 2: lipoyl(octanoyl) transferase (EC 2.3.1.181). Genes: lipB (IQ241_18505, A0A8J7DRS9)
  octanoyl-[ACP] + L-lysyl-[protein] = N(6)-octanoyl-L-lysyl-[protein] + holo-[ACP] + H(+) [RHEA:17665]
Step 2 of 2: lipoyl synthase (EC 2.8.1.8). Genes: lipA (IQ241_08075, A0A8J7AMX3), lipA (IQ241_02500, A0A8J7DQA0)
  [[Fe-S] cluster scaffold protein carrying a second [4Fe-4S](2+) cluster] + N(6)-octanoyl-L-lysyl-[protein] + 2 oxidized [2Fe-2S]-[ferredoxin] + 2 S-adenosyl-L-methionine + 4 H(+) = [[Fe-S] cluster scaffold protein] + N(6)-[(R)-dihydrolipoyl]-L-lysyl-[protein] + 4 Fe(3+) + 2 hydrogen sulfide + 2 5'-deoxyadenosine + 2 L-methionine + 2 reduced [2Fe-2S]-[ferredoxin] [RHEA:16585]
